Regulation of IGF Activity by IGFBP

Organism: Canis familiaris
Source: Reactome R-CFA-381426

Inferred computationally, by protein orthology, from the curated human pathway; names of forms and residue numbers follow that pathway's proteins.

Parent pathway: Metabolism of proteins

References, PMID: 12379487, 11606061, 11751371, 12466191, 12904166, 17047378

Steps, following the curated links (steps without a link are placed after those that make their inputs):

Reaction 1: IGFBP4 binds IGF forming IGF:IGFBP4
Inputs: IGFBP4 + IGF1,2
Outputs: IGF:IGFBP4
Takes place in: extracellular region
Where:
  IGF1,2 = any of IGF1, IGF2(25-91)
  IGF:IGFBP4 = complex of IGFBP4, IGF1,2
References, PMID: 12379487, 7519608, 7689487, 8781553, 12466191, 15642270, 7683646, 12904166, 17047378
Next: step 2

Reaction 2: PAAP-A proteolyzes IGF:IGFBP4
Inputs: IGF:IGFBP4
Outputs: IGFBP4(22-156) + IGF1,2 + IGFBP4(157-237)
Takes place in: extracellular region
Enzyme or catalyst: PAPPA,PAPPA2, metalloendopeptidase activity (EC 3.4.24.-)
Where:
  PAPPA,PAPPA2 = any of PAPPA, PAPPA2
References, PMID: 12379487, 12241545, 12466191, 10077652, 11158056, 12904166, 17249697, 17312271, 10898936, 17047378

Reaction 3: IGFBP2 binds IGF forming IGF:IGFBP2
Inputs: IGF1,2 + IGFBP2
Outputs: IGF:IGFBP2
Takes place in: extracellular region
Where:
  IGF:IGFBP2 = complex of IGF1,2, IGFBP2
References, PMID: 12379487, 7519608, 7543116, 11751371, 7689487, 12466191, 7683646, 10912521, 2479552, 17985932, 17047378

Reaction 4: IGFBP6 binds IGF forming IGF:IGFBP6
Inputs: IGF1,2 + IGFBP6
Outputs: IGF:IGFBP6
Takes place in: extracellular region
Where:
  IGF:IGFBP6 = complex of IGF1,2, IGFBP6
References, PMID: 7525263, 12379487, 15525596, 7689487, 15308688, 8781553, 12466191, 7683646, 10951195, 17047378

Reaction 5: FAM20C phosphorylates FAM20C substrates
Inputs: 105 ATP + FAM20C:FAM20C substrates
Outputs: FAM20C:Phosphorylated FAM20C substrates + 105 ADP
Takes place in: endoplasmic reticulum lumen
Enzyme or catalyst: FAM20C:FAM20C substrates, protein serine/threonine kinase activity (active unit: FAM20C) (EC 2.7.11.-)
Activators (+): FAM20C:FAM20A
Where:
  FAM20C:FAM20C substrates = complex of FAM20C, FAM20C substrates
  FAM20C substrates = any of ADAM10, AFP, AHSG, ALB, AMBN, AMELX, AMTN, ANO8(2-1232), APLP2, APOA1, APOA2, APOA5, APOB(28-4563), Homologues of APOL1, APP(18-770), BMP15, BMP4, BPIFB2, C3(23-1663), SKIC2(20-675), CALU, CDH2, CHGB, CHRDL1, CKAP4, CP, CSF1, LOC607874, CCN1, DMP1, DNAJC3, ENAM, FBN1(45-2731), FGA, FGF23, FN1, FSTL1, FSTL3, FUCA2, F5(29-2224), GAS6, GOLM1, GPC3, HRC, HSP90B1, IGFBP3, IGFBP4, IGFBP5, IGFBP7, IL6, ITIH2, KNG1(19-644), KTN1, LGALS1, LTBP1, MATN3, MBTPS1, MELTF, MEN1, MEPE, MFGE8 (HAPLN3), MGAT4A (COA5), MIA3, LOC611363, MXRA8, NOTUM, NUCB1, P4HB, PDIA6, PENK, PNPLA2, PRKCSH, PROC, PRSS23, QSOX1, RCN1, SCG2, SCG3, SERPINA1, SERPINC1, SERPIND1, SPARCL1, SPP1, SPP2, STC2, TGOLN2, TIMP1, TMEM132A, TNC, VCAN, VGF, VWA1, WFS1
  Homologues of APOL1 = any of LOC102156332
  FAM20C:Phosphorylated FAM20C substrates = complex of FAM20C, FAM20C products
  FAM20C products = any of p-ADAM10, p-AFP, p-AHSG, p-ALB, p-AMBN, phospho-AMELX, p-AMTN, p-ANO8, p-APLP2, p-APOA1, phospho-APOA2, p-APOA5, phospho-APOB, Homologues of p-APOL1, p-APP, p-BMP15, p-BMP4, p-BPIFB2, p-C3, phospho-SKIC2, p-CALU, p-CDH2, p-CHGB, p-CHRDL1, p-CKAP4, p-CP, p-CSF1, phospho-LOC607874, phospho-CCN1, p-DMP1, p-DNAJC3, p-ENAM, p-FBN1, p-FGA, p-FGF23, p-FN1, p-FSTL1, p-FSTL3, p-FUCA2, phospho-F5, p-GAS6, p-GOLM1, p-GPC3, p-HRC, p-HSP90B1, p-IGFBP3, p-IGFBP4, p-IGFBP5, p-IGFBP7, p-IL6, p-ITIH2, p-KNG1, p-KTN1, p-LGALS1, p-LTBP1, p-MATN3, p-MBTPS1, p-MELTF, p-MEN1, p-MEPE, p-MFGE8 (HAPLN3), p-MGAT4A (COA5), p-MIA3, phospho-LOC611363, p-MXRA8, p-NOTUM, p-NUCB1, p-P4HB, p-PDIA6, phospho-PENK, p-PNPLA2, p-PRKCSH, p-PROC, p-PRSS23, p-QSOX1, p-RCN1, p-SCG2, p-SCG3, phospho-SERPINA1, p-SERPINC1, p-SERPIND1, p-SPARCL1, p-SPP1, p-SPP2, p-STC2, p-TGOLN2, p-TIMP1, p-TMEM132A, p-TNC, p-VCAN, p-VGF, p-VWA1, p-WFS1
  p-ADAM10: with phosphorylated residue
  p-AFP: with phosphorylated residue
  p-AHSG: with phosphorylated residue
  p-ALB: with phosphorylated residue
  p-AMBN: with phosphorylated residue
  phospho-AMELX: with phosphorylated residue
  p-AMTN: with phosphorylated residue
  p-ANO8: with phosphorylated residue
  p-APLP2: with phosphorylated residue
  p-APOA1: with phosphorylated residue
  phospho-APOA2: with phosphorylated residue
  p-APOA5: with phosphorylated residue
  phospho-APOB: with phosphorylated residue
  Homologues of p-APOL1 = any of phospho-LOC102156332
  phospho-LOC102156332: with phosphorylated residue
  p-APP: with phosphorylated residue
  p-BMP15: with phosphorylated residue
  p-BMP4: with phosphorylated residue
  p-BPIFB2: with phosphorylated residue
  p-C3: with phosphorylated residue
  phospho-SKIC2: with phosphorylated residue
  p-CALU: with phosphorylated residue
  p-CDH2: with phosphorylated residue
  p-CHGB: with phosphorylated residue
  p-CHRDL1: with phosphorylated residue
  p-CKAP4: with phosphorylated residue
  p-CP: with phosphorylated residue
  p-CSF1: with phosphorylated residue
  phospho-LOC607874: with phosphorylated residue
  phospho-CCN1: with phosphorylated residue
  p-DMP1: with phosphorylated residue
  p-DNAJC3: with phosphorylated residue
  p-ENAM: with phosphorylated residue
  p-FBN1: with phosphorylated residue
  p-FGA: with phosphorylated residue
  p-FGF23: with phosphorylated residue
  p-FN1: with phosphorylated residue
  p-FSTL1: with phosphorylated residue
  p-FSTL3: with phosphorylated residue
  p-FUCA2: with phosphorylated residue
  phospho-F5: with phosphorylated residue
  p-GAS6: with phosphorylated residue
  p-GOLM1: with phosphorylated residue
  p-GPC3: with phosphorylated residue
  p-HRC: with phosphorylated residue
  p-HSP90B1: with phosphorylated residue
  p-IGFBP3: with phosphorylated residue
  p-IGFBP4: with phosphorylated residue
  p-IGFBP5: with phosphorylated residue
  p-IGFBP7: with phosphorylated residue
  p-IL6: with phosphorylated residue
  p-ITIH2: with phosphorylated residue
  p-KNG1: with phosphorylated residue
  p-KTN1: with phosphorylated residue
  p-LGALS1: with phosphorylated residue
  p-LTBP1: with phosphorylated residue
  p-MATN3: with phosphorylated residue
  p-MBTPS1: with phosphorylated residue
  p-MELTF: with phosphorylated residue
  p-MEN1: with phosphorylated residue
  p-MEPE: with phosphorylated residue
  p-MFGE8 (HAPLN3): with phosphorylated residue
  p-MGAT4A (COA5): with phosphorylated residue
  p-MIA3: with phosphorylated residue
  phospho-LOC611363: with phosphorylated residue
  p-MXRA8: with phosphorylated residue
  p-NOTUM: with phosphorylated residue
  p-NUCB1: with phosphorylated residue
  p-P4HB: with phosphorylated residue
  p-PDIA6: with phosphorylated residue
  phospho-PENK: with phosphorylated residue
  p-PNPLA2: with phosphorylated residue
  p-PRKCSH: with phosphorylated residue
  p-PROC: with phosphorylated residue
  p-PRSS23: with phosphorylated residue
  p-QSOX1: with phosphorylated residue
  p-RCN1: with phosphorylated residue
  p-SCG2: with phosphorylated residue
  p-SCG3: with phosphorylated residue
  phospho-SERPINA1: with phosphorylated residue
  p-SERPINC1: with phosphorylated residue
  p-SERPIND1: with phosphorylated residue
  p-SPARCL1: with phosphorylated residue
  p-SPP1: with phosphorylated residue
  p-SPP2: with phosphorylated residue
  p-STC2: with phosphorylated residue
  p-TGOLN2: with phosphorylated residue
  p-TIMP1: with phosphorylated residue
  p-TMEM132A: with phosphorylated residue
  p-TNC: with phosphorylated residue
  p-VCAN: with phosphorylated residue
  p-VGF: with phosphorylated residue
  p-VWA1: with phosphorylated residue
  p-WFS1: with phosphorylated residue
  FAM20C:FAM20A = complex of FAM20C, FAM20A
References, PMID: 22582013, 26091039, 25789606

Genes (101): ADAM10, AFP, AHSG, ALB, AMBN, AMELX, AMTN, ANO8, APLP2, APOA1, APOA2, APOA5, APOB, APP, BMP15, BMP4, BPIFB2, C3, CALU, CCN1, CDH2, CHGB, CHRDL1, CKAP4, COA5, CP, CSF1, DMP1, DNAJC3, ENAM, F5, FAM20A, FAM20C, FBN1, FGA, FGF23, FN1, FSTL1, FSTL3, FUCA2, GAS6, GOLM1, GPC3, HAPLN3, HRC, HSP90B1, IGF1, IGF2, IGFBP2, IGFBP3, IGFBP4, IGFBP5, IGFBP6, IGFBP7, IL6, ITIH2, KNG1, KTN1, LGALS1, LOC102156332, LOC607874, LOC611363, LTBP1, MATN3, MBTPS1, MELTF, MEN1, MEPE, MIA3, MXRA8, NOTUM, NUCB1, P4HB, PAPPA, PAPPA2, PDIA6, PENK, PNPLA2, PRKCSH, PROC, PRSS23, QSOX1, RCN1, SCG2, SCG3, SERPINA1, SERPINC1, SERPIND1, SKIC2, SPARCL1, SPP1, SPP2, STC2, TGOLN2, TIMP1, TMEM132A, TNC, VCAN, VGF, VWA1, WFS1